Organism: Magnolia biondii
Source: MapMan bin assignment (PLAZA 5.0)

Component YAF9 (1):
MBI05_g12567_MAGBIO

Recruitment factor component SWC4 (1):
MBI19_g36749_MAGBIO

MapMan bin: Chromatin organisation > post-translational histone modification > histone acetylation > NuA4 histone acetyltransferase complex > module shared with NuA4/SWR1 complexes
Identifier: 12.3.1.1.5
Parent bin: Chromatin organisation > post-translational histone modification > histone acetylation > NuA4 histone acetyltransferase complex
Child terms with annotated genes: Chromatin organisation > post-translational histone modification > histone acetylation > NuA4 histone acetyltransferase complex > module shared with NuA4/SWR1 complexes > component YAF9 (1); Chromatin organisation > post-translational histone modification > histone acetylation > NuA4 histone acetyltransferase complex > module shared with NuA4/SWR1 complexes > recruitment factor component SWC4 (1)
